Target: SLC25A42
Organism: Homo sapiens
Evidence: text mining, prediction, high-throughput screens or automatic expansion of pathway diagrams; not curated as such by hand
Identifier: Q86VD7
Protein name: Mitochondrial coenzyme A transporter SLC25A42

Text-mined or predicted regulation:
- E2F4 (Transcription factor E2F4) regulates transcription of SLC25A42 [HTRIdb, PAZAR, DoRothEA confidence D; PMID 17531812]
- FOS (Protein c-Fos) regulates transcription of SLC25A42 [ENCODE-proximal, PAZAR, DoRothEA confidence D; PMID 20139302]
- Transcription factors without a cited paper, each regulates transcription of SLC25A42: ARID2, CEBPZ, CXXC4, E2F6, ESR2, FOXP2, IRF3, NFE2L2, ZBTB16, ZBTB7A [ReMap, DoRothEA confidence D]; CEBPA, CTCF, E2F1, EGR1, ESR1, ETS1, HNF4A, STAT1 [PAZAR, DoRothEA confidence D]; NFYA, SP2 [ENCODE-proximal, ReMap, DoRothEA confidence D]; NFYB, PBX3, SP1, TAL1, TFAP2A [ENCODE-proximal]; TFAP2C [ENCODE-proximal, PAZAR, DoRothEA confidence D]